MapMan bin: RNA processing > pre-mRNA splicing > spliceosome-associated non-snRNP MOS4-associated complex (MAC) > associated components > component SYF1/MAC9
Species: Dioscorea dumetorum
Database: MapMan bin assignment (PLAZA 5.0)
Identifier: 16.2.5.2.5
Parent bin: RNA processing > pre-mRNA splicing > spliceosome-associated non-snRNP MOS4-associated complex (MAC) > associated components

Genes assigned to this bin (1):
- DDU256G0235
